A KEGG organism pathway
Organism: Amycolatopsis rhabdoformis (Prokaryotes > Bacteria > Actinomycetota > Amycolatopsis)
Genes are placed on KEGG's reference pathway by orthology. The organism may not use every step.
Only part of this genome's gene assignments is listed here.

Genes:
  ligD (VSH64_44640): non-homologous end-joining DNA ligase [K01971; EC 6.5.1.1]

Name of this pathway: Non-homologous end-joining - Amycolatopsis rhabdoformis
KEGG pathway arhd03450
Class: Genetic Information Processing > Replication and repair
